# Alanine, aspartate and glutamate metabolism - Streptomyces angustmyceticus
KEGG pathway sanu00250
Organism: Streptomyces angustmyceticus (Prokaryotes > Bacteria > Actinomycetota > Streptomyces)
Derived from the reference map by orthology, which does not show that the pathway is active here.
Class: Metabolism > Amino acid metabolism

GABA (gamma-Aminobutyrate) shunt (module M00027, complete in this genome):
(1) L-Glutamate => 4-Aminobutanoate. L-Glutamate <=> 4-Aminobutanoate + CO2 (R00261, EC 4.1.1.15). Catalysed by glutamate decarboxylase: K7396_15940.
(2) 4-Aminobutanoate <=> Succinate semialdehyde. 4-Aminobutanoate + 2-Oxoglutarate <=> Succinate semialdehyde + L-Glutamate (R01648, EC 2.6.1.19). Catalysed by 4-aminobutyrate aminotransferase: K7396_07075; 4-aminobutyrate aminotransferase / (S)-3-amino-2-methylpropionate transaminase / 5-aminovalerate transaminase: gabT (K7396_10065).
(3) Succinate semialdehyde => Succinate. Succinate semialdehyde + NAD+ + H2O <=> Succinate + NADH + H+ (R00713, EC 1.2.1.16). Catalysed by succinate-semialdehyde dehydrogenase / glutarate-semialdehyde dehydrogenase: K7396_06020, K7396_14395, K7396_18420. Alternatively: Succinate semialdehyde + NADP+ + H2O <=> Succinate + NADPH + H+ (R00714, EC 1.2.1.16, 1.2.1.79). Catalysed by succinate-semialdehyde dehydrogenase / glutarate-semialdehyde dehydrogenase: K7396_06020, K7396_14395, K7396_18420.

Further reactions:
  L-Glutamate <=> Ammonia + 2-Oxoglutarate. L-Glutamate + NAD+ + H2O <=> 2-Oxoglutarate + Ammonia + NADH + H+ (R00243, EC 1.4.1.2, 1.4.1.3). Catalysed by glutamate dehydrogenase (NAD(P)+): K7396_01195; glutamate dehydrogenase: K7396_22365.
  L-Glutamate <=> Ammonia + 2-Oxoglutarate. L-Glutamate + NADP+ + H2O <=> 2-Oxoglutarate + Ammonia + NADPH + H+ (R00248, EC 1.4.1.13, 1.4.1.3, 1.4.1.4). Catalysed by glutamate dehydrogenase (NAD(P)+): K7396_01195; glutamate dehydrogenase (NADP+): gdhA (K7396_10935); glutamate synthase (NADPH) large chain: gltB (K7396_26820); glutamate synthase (NADPH) small chain: K7396_26825, K7396_30575.
  L-Glutamine + 2-Oxoglutarate => L-Glutamate. 2 L-Glutamate + NADP+ <=> L-Glutamine + 2-Oxoglutarate + NADPH + H+ (R00114, EC 1.4.1.13). Catalysed by glutamate synthase (NADPH) large chain: gltB; glutamate synthase (NADPH) small chain: K7396_26825, K7396_30575.
  L-Glutamate => L-Glutamine. ATP + L-Glutamate + Ammonia <=> ADP + Orthophosphate + L-Glutamine (R00253, EC 6.3.1.2). Catalysed by glutamine synthetase: K7396_06040, glnA (K7396_25760), K7396_25925, glnA (K7396_25975), K7396_28900.
  L-Glutamine => Ammonia + L-Glutamate. L-Glutamine + H2O <=> L-Glutamate + Ammonia (R00256, EC 3.5.1.2, 6.3.5.5). Catalysed by glutaminase: K7396_12015; carbamoyl-phosphate synthase large subunit: carB (K7396_29665), carB (K7396_34300); carbamoyl-phosphate synthase small subunit: carA (K7396_29660), carA (K7396_34305); phosphoribosylformylglycinamidine synthase subunit PurQ / glutaminase: purQ (K7396_19175).
  L-Glutamine => Carbamoyl phosphate. 2 ATP + L-Glutamine + HCO3- + H2O <=> 2 ADP + Orthophosphate + L-Glutamate + Carbamoyl phosphate (R00575, EC 6.3.5.5). Catalysed by carbamoyl-phosphate synthase large subunit: carB; carbamoyl-phosphate synthase small subunit: carA.
  L-Glutamine => D-Glucosamine 6-phosphate. L-Glutamine + D-Fructose 6-phosphate <=> L-Glutamate + D-Glucosamine 6-phosphate (R00768, EC 2.6.1.16). Catalysed by glutamine---fructose-6-phosphate transaminase (isomerizing): glmS (K7396_20410), glmS (K7396_23265).
  L-Glutamine => 5-Phosphoribosylamine. 5-Phosphoribosylamine + Diphosphate + L-Glutamate <=> L-Glutamine + 5-Phospho-alpha-D-ribose 1-diphosphate + H2O (R01072, EC 2.4.2.14). Catalysed by amidophosphoribosyltransferase: purF (K7396_19200).
  (S)-1-Pyrroline-5-carboxylate <=> L-Glutamate. (S)-1-Pyrroline-5-carboxylate + NAD+ + 2 H2O <=> L-Glutamate + NADH + H+ (R00707, EC 1.2.1.88). Catalysed by 1-pyrroline-5-carboxylate dehydrogenase: pruA (K7396_10695).
  (S)-1-Pyrroline-5-carboxylate <=> L-Glutamate. (S)-1-Pyrroline-5-carboxylate + NADP+ + 2 H2O <=> L-Glutamate + NADPH + H+ (R00708, EC 1.2.1.88). Catalysed by 1-pyrroline-5-carboxylate dehydrogenase: pruA.
  L-Alanine <=> Pyruvate. L-Alanine + 2-Oxoglutarate <=> Pyruvate + L-Glutamate (R00258, EC 2.6.1.2). Catalysed by alanine-synthesizing transaminase: K7396_05810, K7396_13200.
  Pyruvate => L-Alanine. L-Alanine + NAD+ + H2O <=> Pyruvate + Ammonia + NADH + H+ (R00396, EC 1.4.1.1). Catalysed by alanine dehydrogenase: ald (K7396_27995).
  L-Aspartate <=> Oxaloacetate. L-Aspartate + 2-Oxoglutarate <=> Oxaloacetate + L-Glutamate (R00355, EC 2.6.1.1). Catalysed by aspartate aminotransferase: K7396_20130.
  L-Aspartate => Oxaloacetate. L-Aspartate + H2O + Oxygen <=> Oxaloacetate + Ammonia + Hydrogen peroxide (R00357, EC 1.4.3.16). Catalysed by L-aspartate oxidase: K7396_15765.
  L-Aspartate => Fumarate. L-Aspartate <=> Fumarate + Ammonia (R00490, EC 4.3.1.1). Catalysed by aspartate ammonia-lyase: aspA (K7396_32085).
  L-Aspartate <=> L-Asparagine. ATP + L-Aspartate + L-Glutamine + H2O <=> AMP + Diphosphate + L-Asparagine + L-Glutamate (R00578, EC 6.3.5.4). Catalysed by asparagine synthase (glutamine-hydrolysing): K7396_07215, K7396_10795, asnB (K7396_28230), asnB (K7396_33760), asnB (K7396_34010).
  L-Aspartate => N6-(1,2-Dicarboxyethyl)-AMP. GTP + IMP + L-Aspartate <=> GDP + Orthophosphate + N6-(1,2-Dicarboxyethyl)-AMP (R01135, EC 6.3.4.4). Catalysed by adenylosuccinate synthase: K7396_19020.
  N6-(1,2-Dicarboxyethyl)-AMP => Fumarate. N6-(1,2-Dicarboxyethyl)-AMP <=> Fumarate + AMP (R01083, EC 4.3.2.2). Catalysed by adenylosuccinate lyase: purB (K7396_02340).
  L-Aspartate => N-Carbamoyl-L-aspartate. Carbamoyl phosphate + L-Aspartate <=> Orthophosphate + N-Carbamoyl-L-aspartate (R01397, EC 2.1.3.2). Catalysed by aspartate carbamoyltransferase catalytic subunit: K7396_29645.
  L-Aspartate => N-(L-Arginino)succinate. ATP + L-Citrulline + L-Aspartate <=> AMP + Diphosphate + N-(L-Arginino)succinate (R01954, EC 6.3.4.5). Catalysed by argininosuccinate synthase: K7396_29195.
  N-(L-Arginino)succinate => Fumarate. N-(L-Arginino)succinate <=> Fumarate + L-Arginine (R01086, EC 4.3.2.1). Catalysed by argininosuccinate lyase: argH (K7396_29200).

Compounds on the reference map, across all species:
Ammonia; Pyruvate; L-Glutamate; 2-Oxoglutarate; Oxaloacetate; L-Alanine; Succinate; L-Aspartate; L-Glutamine; Fumarate; L-Asparagine; Citrate; Carbamoyl phosphate; Succinate semialdehyde; 4-Aminobutanoate; D-Glucosamine 6-phosphate; D-Aspartate; N-Carbamoyl-L-aspartate; 2-Oxoglutaramate; N-Acetyl-L-aspartate; 2-Oxosuccinamate; 5-Phosphoribosylamine; N-(L-Arginino)succinate; N6-(1,2-Dicarboxyethyl)-AMP; (S)-1-Pyrroline-5-carboxylate; N-Acetylaspartylglutamate; beta-Citryl-L-glutamate; N-Acetylaspartylglutamylglutamate

Modules complete in this genome:
  GABA (gamma-Aminobutyrate) shunt (M00027)

Related pathways:
  Glycolysis / Gluconeogenesis; Citrate cycle (TCA cycle); Arginine biosynthesis; Purine metabolism; Pyrimidine metabolism; Glycine, serine and threonine metabolism; Monobactam biosynthesis; Lysine biosynthesis; Arginine and proline metabolism; Histidine metabolism; beta-Alanine metabolism; Cyanoamino acid metabolism; D-Amino acid metabolism; Glutathione metabolism; Amino sugar and nucleotide sugar metabolism; Pyruvate metabolism; Glyoxylate and dicarboxylate metabolism; Butanoate metabolism; C5-Branched dibasic acid metabolism; Nicotinate and nicotinamide metabolism; Pantothenate and CoA biosynthesis; Porphyrin metabolism; Nitrogen metabolism
